Lactobacillus gorillae strain KZ01(T)=JCM19575(T)=DSM28356(T) (Tjmoutinho/Lactobacillus): Butanoate metabolism
Organism: Limosilactobacillus gorillae
3 reactions and 2 genes.
The model file names no subsystems; reactions are grouped by the subsystem or pathway that their identifiers have in BiGG, VMH, KEGG or MetaCyc, so a group may be only a fragment of its pathway.

1. (R,R)-Butane-2,3-diol:NAD+ oxidoreductase (rxn02112_c), EC 1.1.1.4
   NAD + BDOH <-> NADH + H+ + ACTN  (cytosol)
   Genes: 1450649_._3_._peg_._644

2. (R)-Acetoin racemase (rxn02115_c), EC 5.1.2.4
   ACTN <-> (S)-Acetoin  (cytosol)
   Genes: 1450649_._3_._peg_._1140

3. Acetoin:NAD+ oxidoreductase (rxn01685_c), EC 1.1.1.-, 1.1.1.304, 1.1.1.5
   NAD + ACTN <-> NADH + H+ + DTYL  (cytosol)
   Genes: 1450649_._3_._peg_._644